Molybdopterin biosynthesis in Pseudotamlana carrageenivorans

Class: Cofactor biosynthesis. Proteins placed by automatic annotation (unreviewed entries).

Member: molybdopterin molybdotransferase (EC 2.10.1.1). Genes: C1A40_00465 (A0A2I7SDS8)
  adenylyl-molybdopterin + molybdate = Mo-molybdopterin + AMP + H(+) [RHEA:35047]
Member: GTP 3',8-cyclase (EC 4.1.99.22). Genes: moaA (C1A40_00520, A0A2I7SDT8)
  GTP + AH2 + S-adenosyl-L-methionine = (8S)-3',8-cyclo-7,8-dihydroguanosine 5'-triphosphate + 5'-deoxyadenosine + L-methionine + A + H(+) [RHEA:49576]
Other members. Genes: C1A40_00515 (A0A2I7SDT9)
